A KEGG organism pathway
Organism: Halioglobus maricola (Prokaryotes > Bacteria > other Gammaproteobacteria > Halioglobus)
Projected from a reference pathway through KEGG orthologs, so not all of it need apply to this organism.

Reactions:
* Succinate + Quinone => Fumarate + Hydroquinone. Quinone + Succinate <=> Hydroquinone + Fumarate (R02164, EC 1.3.5.1). Catalysed by succinate dehydrogenase flavoprotein subunit: EY643_12455; succinate dehydrogenase flavoprotein subunit: EY643_10520; succinate dehydrogenase iron-sulfur subunit: EY643_10515; succinate dehydrogenase cytochrome b subunit: sdhC (EY643_10530); succinate dehydrogenase membrane anchor subunit: sdhD (EY643_10525); succinate dehydrogenase iron-sulfur subunit: EY643_12460; succinate dehydrogenase subunit C: EY643_12450.

Other genes on the map:
* petA (EY643_04515): ubiquinol-cytochrome c reductase iron-sulfur subunit [K00411; EC 7.1.1.8]
* EY643_04520: ubiquinol-cytochrome c reductase [K00412]
* EY643_00175: protoheme IX farnesyltransferase [K02257; EC 2.5.1.141]
* EY643_00155: cytochrome c oxidase subunit 3 [K02276; EC 7.1.1.9]
* ctaD (EY643_00145): cytochrome c oxidase subunit I [K02274; EC 7.1.1.9]
* coxB (EY643_00140): cytochrome c oxidase subunit II [K02275; EC 7.1.1.9]
* EY643_00150: cytochrome c oxidase assembly protein [K02258]
* EY643_15300: heme A synthase [K02259; EC 1.17.99.9]
* ccoN (EY643_13210): cytochrome-c oxidase, cbb3-type subunit I [K00404; EC 7.1.1.9]
* ccoO (EY643_13215): cytochrome-c oxidase, cbb3-type subunit II [K00405]
* EY643_13220: cbb3-type cytochrome c oxidase subunit 3 [K00407]
* ccoP (EY643_13225): cytochrome-c oxidase, cbb3-type subunit III [K00406]
* EY643_04230: c-type cytochrome [K08738]
* EY643_19430: F0F1 ATP synthase subunit alpha [K02111; EC 7.1.2.2, 7.2.2.1]
* atpD (EY643_19420): F0F1 ATP synthase subunit beta [K02112; EC 7.1.2.2, 7.2.2.1]
* atpG (EY643_19425): F0F1 ATP synthase subunit gamma [K02115]
* EY643_19435: F0F1 ATP synthase subunit delta [K02113]
* EY643_19415: F0F1 ATP synthase subunit epsilon [K02114]
* atpB (EY643_19450): F0F1 ATP synthase subunit A [K02108]
* EY643_19440: F0F1 ATP synthase subunit B [K02109]
* atpE (EY643_19445): F0F1 ATP synthase subunit C [K02110]
* EY643_16330: inorganic pyrophosphatase [K01507; EC 3.6.1.1]
* ppk1 (EY643_09290): polyphosphate kinase 1 [K00937; EC 2.7.4.1]
* ppk2 (EY643_15745): polyphosphate kinase 2 [K22468; EC 2.7.4.34]

Name of this pathway: Oxidative phosphorylation - Halioglobus maricola
KEGG pathway halc00190
Class: Metabolism > Energy metabolism

Modules complete in this genome:
* Cytochrome c oxidase, cbb3-type (M00156)
* Succinate dehydrogenase, prokaryotes (M00149)
* Cytochrome c oxidase, prokaryotes (M00155)
* F-type ATPase, prokaryotes and chloroplasts (M00157)
